Complex: Predicted complex AOC2-AOC3-FUT4
Organism: Homo sapiens
Complex Portal accession: CPX-25327

Components:
AOC2 (Amine oxidase [copper-containing] 2, UniProt O75106)
FUT4 (Alpha-(1,3)-fucosyltransferase 4, UniProt P22083)
AOC3 (Amine oxidase [copper-containing] 3, UniProt Q16853)

hu.MAP: huMAP3_00218.1
Evidence: machine learning method evidence used in automatic assertion (ECO:0008004)